Organism: Ruoffia halotolerans. Proteins placed by automatic annotation (unreviewed entries).

Sub-pathway: UMP from uracil
Step 1 of 1: uracil phosphoribosyltransferase (EC 2.4.2.9). Genes: upp (HW423_06400, A0A839A5Y2)
  UMP + diphosphate = 5-phospho-alpha-D-ribose 1-diphosphate + uracil [RHEA:13017]

Sub-pathway: UMP from uridine
Step 1 of 1: uridine/cytidine kinase (EC 2.7.1.48). Genes: udk (HW423_04745, A0A839A5Q1)
  uridine + ATP = UMP + ADP + H(+) [RHEA:16825]
  cytidine + ATP = CMP + ADP + H(+) [RHEA:24674]

Pathway: UMP biosynthesis via salvage pathway (pyrimidine metabolism) in Ruoffia halotolerans.
